Organism: Glycine max
Source: MapMan bin assignment (PLAZA 5.0)

Genes assigned to this bin (4):
- LOC100779527 (probable microtubule-binding protein TANGLED)
- LOC100789005 (microtubule-binding protein TANGLED)
- LOC100808071 (microtubule-binding protein TANGLED)
- LOC100817280 (microtubule-binding protein TANGLED)

MapMan bin: Cell cycle organisation > cytokinesis > preprophase microtubule organization > mitosis division plane protein (TAN1)
Identifier: 13.4.1.3
Parent bin: Cell cycle organisation > cytokinesis > preprophase microtubule organization
